Organism: Azohydromonas caseinilytica. Proteins placed by automatic annotation (unreviewed entries).

Other members. Genes: HHL10_21975 (A0A848FEB5)

Pathway: L-methionine biosynthesis via salvage pathway (amino-acid biosynthesis) in Azohydromonas caseinilytica.
